4-amino-2-methyl-5-diphosphomethylpyrimidine biosynthesis

Organism: Brassica oleracea var. capitata
Source: Boleracea_capitataCyc enzyme list, placed on PMN pathways by enzyme name (computationally predicted pathway/genome database)

Reaction steps:
1. S-adenosyl-L-methionine + 5-amino-1-(5-phospho-β-D-ribosyl)imidazole => 4-amino-2-methyl-5-(phosphooxymethyl)pyrimidine + 5'-deoxyadenosine + L-methionine + formate + carbon monoxide + 3 H+ (EC 4.1.99.17; PYRIMSYN1-RXN)
   enzyme: phosphomethylpyrimidine synthase, encoded by Bol017625
2. 4-amino-2-methyl-5-(phosphooxymethyl)pyrimidine + ATP => 4-amino-2-methyl-5-(diphosphooxymethyl)pyrimidine + ADP (EC 2.7.4.7; PYRIMSYN3-RXN)
   no enzyme is linked to this step in the database

Genes (1): Bol017625

Identifier: PWY-6890
Synonyms: HMP-PP biosynthesis
Pathway class: 4-amino-2-methyl-5-diphosphomethylpyrimidine biosynthesis
Part of: superpathway of thiamine diphosphate biosynthesis III (eukaryotes)
Linked pathways: 5-amino-1-(5-phospho-β-D-ribosyl)imidazole -> 5-Aminoimidazole Ribonucleotide Biosynthesis; 4-amino-2-methyl-5-(diphosphooxymethyl)pyrimidine -> thiamine diphosphate biosynthesis I (E. coli); 5-amino-1-(5-phospho-β-D-ribosyl)imidazole -> 5-aminoimidazole ribonucleotide biosynthesis I -> 5-aminoimidazole ribonucleotide biosynthesis II; 4-amino-2-methyl-5-(diphosphooxymethyl)pyrimidine -> thiamine diphosphate biosynthesis I (E. coli)
Evidence in the reference record: experimental

Summary (from the reference record of this pathway):
General Background Thiamin diphosphate, also known as vitamin B1, is known to play a fundamental role in energy metabolism. It is an essential cofactor for a variety of enzymes such as transketolase, pyruvate dehydrogenase, pyruvate decarboxylase, and α-ketoglutarate dehydrogenase [PMID 15326535]. Its discovery followed from the original early research on the anti-beriberi factor found in rice bran. Beriberi, a neurological disease, was particularly prevalent in Asia, where the refining of rice resulted in the removal of the thiamin-containing husk. Thiamin is synthesized de novo by microorganisms, plants and some lower eukaryotes (e.g. Plasmodium), but not by higher eukaryotes, which must obtain it through their diet. Thiamin biosynthesis is composed of the separate formation of the pyrimidine and thiazole moieties, which are subsequently coupled to form thiamine phosphate (see for example thiamine diphosphate biosynthesis II (Bacillus)). About This Pathway This pathway describes the synthesis of the pyrimidine moiety of thiamin. Starting with 5-amino-1-(5-phospho-β-D-ribosyl)imidazole, an intermdiate in purine biosynthesis, two enzymatic steps, catalyzed by ThiC and ThiD, produce 4-amino-2-methyl-5-(diphosphomethyl)pyrimidine. The first reaction is one of the most complicated rearrangement reactions known. The ThiC enzyme belongs to the radical SAM family, all members of which utilize S-adenosyl-L-methionine (SAM) to generate an 5'-deoxyadenosyl radical that in turn serves as an oxidant for a wide variety of enzymatic reactions [PMID 18953358]. The first stage of catalysis is the reduction of SAM to produce L-methionine and a 5-deoxyadenosyl radical, which is generated at the active site. The radical reacts directly with the substrate to catalyze a complex rearrangement reaction that includes two iterative hydrogen atom abstractions (which necessitates the regeneration of the radical following the first abstraction). C1' and C3' of the substrate, which are not inorporated into the product, are converted to formate and carbon monoxide, respectively [PMID 20886485]. The second enzyme, ThiD, is a simple kinase. It is a bifunctional enzyme, and can also phosphorylate 4-amino-2-methyl-5-pyrimidinemethanol, as a part of a thiamin salvage pathway (see thiamine salvage II) [PMID 14973012].
